# DNA damage response > homologous recombination repair (HR) > Smc5-Smc6 complex > NSE2-SMC5-SMC6 subcomplex

Organism: Coffea canephora
Source: MapMan bin assignment (PLAZA 5.0)

DNA damage response > homologous recombination repair (HR) > Smc5-Smc6 complex > NSE2-SMC5-SMC6 subcomplex > component SMC5 (1):
Cc02_g28540

DNA damage response > homologous recombination repair (HR) > Smc5-Smc6 complex > NSE2-SMC5-SMC6 subcomplex > component SMC6 (1):
Cc02_g04400

DNA damage response > homologous recombination repair (HR) > Smc5-Smc6 complex > NSE2-SMC5-SMC6 subcomplex > SUMO-ligase component HYP2/NSE2 (1):
Cc05_g11670

Identifier: 14.3.6.1
Parent bin: DNA damage response > homologous recombination repair (HR) > Smc5-Smc6 complex
Child terms with annotated genes: DNA damage response > homologous recombination repair (HR) > Smc5-Smc6 complex > NSE2-SMC5-SMC6 subcomplex > component SMC5 (1); DNA damage response > homologous recombination repair (HR) > Smc5-Smc6 complex > NSE2-SMC5-SMC6 subcomplex > component SMC6 (1); DNA damage response > homologous recombination repair (HR) > Smc5-Smc6 complex > NSE2-SMC5-SMC6 subcomplex > SUMO-ligase component HYP2/NSE2 (1)
